Pathway: Peroxisome - Thermosynechococcus vestitus
KEGG pathway tel04146
Organism: Thermosynechococcus vestitus (Prokaryotes > Bacteria > Cyanobacteriota > Thermosynechococcus)
Derived from the reference map by orthology, which does not show that the pathway is active here.
Class: Cellular Processes > Transport and catabolism

[Genes]
- tll1301: long-chain-fatty-acid CoA ligase [K01897; EC 6.2.1.3]
- sodB (tll1519): superoxide dismutase [K04564; EC 1.15.1.1]
- sodB (tlr0036): superoxide dismutase [K04564; EC 1.15.1.1]
